Organism: Populus trichocarpa
Source: MapMan bin assignment (PLAZA 5.0)

Genes assigned to this bin (1):
- LOC7466090 (dnaJ protein ERDJ3A)

MapMan bin: Protein homeostasis > protein quality control > ER Quality Control (ERQC) machinery > BiP chaperone system > co-chaperone (ERdj3a)
Identifier: 19.1.1.2.2
Parent bin: Protein homeostasis > protein quality control > ER Quality Control (ERQC) machinery > BiP chaperone system
